L-alanine degradation via dehydrogenase pathway in Naasia lichenicola

Class: Amino-acid degradation. Proteins placed by automatic annotation (unreviewed entries).

Sub-pathway: NH(3) and pyruvate from L-alanine
Step 1 of 1: alanine dehydrogenase (EC 1.4.1.1). Genes: ald (E6C64_05145, A0A4S4FPA7)
  L-alanine + NAD(+) + H2O = pyruvate + NH4(+) + NADH + H(+) [RHEA:18405]
